MapMan bin: Photosynthesis > photophosphorylation > photosystem II > assembly > protein-folding catalyst (FKBP20-2)
Species: Coffea canephora
Database: MapMan bin assignment (PLAZA 5.0)
Identifier: 1.1.1.3.26
Parent bin: Photosynthesis > photophosphorylation > photosystem II > assembly

Genes assigned to this bin (1):
- Cc02_g24950
